# D-Amino acid metabolism - Varunaivibrio sulfuroxidans
KEGG pathway vsu00470
Organism: Varunaivibrio sulfuroxidans (Prokaryotes > Bacteria > Alphaproteobacteria > Varunaivibrio)
Derived from the reference map by orthology, which does not show that the pathway is active here.
Class: Metabolism > Metabolism of other amino acids

Reactions:
  D-Ornithine <=> 5-Amino-2-oxopentanoic acid. D-Ornithine + 2-Oxo acid <=> 5-Amino-2-oxopentanoic acid + D-Amino acid (R02459, EC 2.6.1.21). Catalysed by D-alanine transaminase: P3M64_01930.
  D-Arginine <=> 5-Guanidino-2-oxopentanoate. D-Arginine + 2-Oxo acid <=> 5-Guanidino-2-oxopentanoate + D-Amino acid (R02924, EC 2.6.1.21). Catalysed by D-alanine transaminase: P3M64_01930.
  L-Alanine <=> D-Alanine (R00401, EC 5.1.1.1). Catalysed by alanine racemase: alr (P3M64_00520).
  D-Alanine <=> Pyruvate. D-Alanine + 2-Oxoglutarate <=> Pyruvate + D-Glutamate (R01148, EC 2.6.1.21). Catalysed by D-alanine transaminase: P3M64_01930.
  D-Alanine => D-Alanyl-D-alanine. ATP + 2 D-Alanine <=> ADP + Orthophosphate + D-Alanyl-D-alanine (R01150, EC 6.3.2.4). Catalysed by D-alanine-D-alanine ligase: P3M64_13445.
  D-Alanine <=> Pyruvate. D-Amino acid + Pyruvate <=> 2-Oxo acid + D-Alanine (R01344, EC 2.6.1.21). Catalysed by D-alanine transaminase: P3M64_01930.
  D-Glutamine => D-Glutamate. D-Glutamine + H2O <=> D-Glutamate + Ammonia (R01579, EC 3.5.1.2). Catalysed by phosphoribosylformylglycinamidine synthase subunit PurQ / glutaminase: purQ (P3M64_08230).
  D-Glutamate => UDP-N-acetylmuramoyl-L-alanyl-D-glutamate. ATP + UDP-N-acetylmuramoyl-L-alanine + D-Glutamate <=> ADP + Orthophosphate + UDP-N-acetylmuramoyl-L-alanyl-D-glutamate (R02783, EC 6.3.2.9). Catalysed by UDP-N-acetylmuramoylalanine--D-glutamate ligase: P3M64_12295, murD (P3M64_01855).
  D-Phenylalanine => Phenylpyruvate. D-Phenylalanine + H2O + Quinone <=> Phenylpyruvate + Ammonia + Hydroquinone (R01374, EC 1.4.5.1). Catalysed by D-amino-acid dehydrogenase: P3M64_03455.
  D-Phenylalanine <=> Phenylpyruvate. D-Phenylalanine + 2-Oxoglutarate <=> Phenylpyruvate + D-Glutamate (R01582, EC 2.6.1.21). Catalysed by D-alanine transaminase: P3M64_01930.
  LL-2,6-Diaminoheptanedioate <=> meso-2,6-Diaminoheptanedioate (R02735, EC 5.1.1.7). Catalysed by diaminopimelate epimerase: dapF (P3M64_11385).
  meso-2,6-Diaminoheptanedioate => L-Lysine. meso-2,6-Diaminoheptanedioate <=> L-Lysine + CO2 (R00451, EC 4.1.1.20). Catalysed by diaminopimelate decarboxylase: lysA (P3M64_11905).
  D-Lysine => 6-Amino-2-oxohexanoate. D-Lysine + 2-Oxo acid <=> 6-Amino-2-oxohexanoate + D-Amino acid (R02851, EC 2.6.1.21). Catalysed by D-alanine transaminase: P3M64_01930.
